Gut microbiome atlas model msp_1031: Phenylalanine, tyrosine and tryptophan biosynthesis
Organism: unclassified Sutterella (metagenomic species pangenome msp_1031)
15 reactions.
The model file names no subsystems; reactions are grouped by the subsystem or pathway that their identifiers have in BiGG, VMH, KEGG or MetaCyc, so a group may be only a fragment of its pathway.

1. L-Serine hydro-lyase (adding indoleglycerol-phosphate), EC 4.2.1.20
   L-Serine + indol → H2O + L-Tryptophan  (cytosol)

2. L-Arogenate hydro-lyase (decarboxylating), EC 4.2.1.51, 4.2.1.91
   H+ + Pretyrosine → H2O + CO2 + L-Phenylalanine  (cytosol)

3. L-Aspartate:2-oxoglutarate aminotransferase, EC 2.6.1.57, 2.6.1.78
   Oxaloacetate + Pretyrosine ⇌ L-Aspartate + Prephenate  (cytosol)

4. Prephenate hydro-lyase (decarboxylating), EC 4.2.1.51, 4.2.1.91
   H+ + Prephenate → H2O + CO2 + Phenylpyruvate  (cytosol)

5. Prephenate:NAD+ oxidoreductase(decarboxylating), EC 1.3.1.12, 1.3.1.43, 1.3.1.52
   NAD + Prephenate → NADH + CO2 + p-hydroxyphenylpyruvate  (cytosol)

6. Phosphoenolpyruvate:D-erythrose-4-phosphate, EC 2.5.1.54, 4.1.2.15
   H2O + Phosphoenolpyruvate + D-Erythrose4-phosphate → Phosphate + H+ + DAHP  (cytosol)

7. 2-Dehydro-3-deoxy-D-arabino-heptonate 7-phosphate phosphate-lyase, EC 4.2.3.4, 4.6.1.3
   DAHP → Phosphate + H+ + 5-Dehydroquinate  (cytosol)

8. 3-Dehydroquinate hydro-lyase, EC 4.2.1.10
   5-Dehydroquinate → H2O + 3-Dehydroshikimate  (cytosol)

9. Shikimate:NADP+ 5-oxidoreductase, EC 1.1.1.25, 1.1.1.282
   NADP + Shikimate ⇌ NADPH + H+ + 3-Dehydroshikimate  (cytosol)

10. (1S,2R)-1-C-(indol-3-yl)glycerol 3-phosphate, EC 4.1.2.8, 4.2.1.20
   Glyceraldehyde3-phosphate + indol → Indoleglycerol phosphate  (cytosol)

11. ATP:shikimate 3-phosphotransferase, EC 2.7.1.71
   ATP + Shikimate → ADP + 3-phosphoshikimate  (cytosol)

12. Phosphoenolpyruvate:3-phosphoshikimate, EC 2.5.1.19
   Phosphoenolpyruvate + 3-phosphoshikimate ⇌ Phosphate + H+ + 5-O--1-Carboxyvinyl-3-phosphoshikimate  (cytosol)

13. 5-O-(1-Carboxyvinyl)-3-phosphoshikimate phosphate-lyase, EC 4.2.3.5
   5-O--1-Carboxyvinyl-3-phosphoshikimate → Phosphate + H+ + Chorismate  (cytosol)

14. Chorismate pyruvatemutase, EC 5.4.99.5
   Chorismate → Prephenate  (cytosol)

15. 1-(2-Carboxyphenylamino)-1-deoxy-D-ribulose-5-phosphate, EC 4.1.1.48
   H+ + 1-(2-carboxyphenylamino)-1-deoxyribulose 5-phosphate → H2O + CO2 + Indoleglycerol phosphate  (cytosol)